Organism: Actinidia chinensis
Source: MapMan bin assignment (PLAZA 5.0)

Genes assigned to this bin (5):
Actinidia39665, Actinidia38478, Actinidia29928, Actinidia14751, Actinidia18152

MapMan bin: Multi-process regulation > RAM (Regulation of Ace2 and Morphogenesis) signalling > NDR-activator component (MOB1/2)
Identifier: 27.12.2
Parent bin: Multi-process regulation > RAM (Regulation of Ace2 and Morphogenesis) signalling
